Urea degradation in Kocuria tytonicola

Class: Nitrogen metabolism. Proteins placed by automatic annotation (unreviewed entries).

Sub-pathway: CO(2) and NH(3) from urea (urease route)
Step 1 of 1: urease (EC 3.5.1.5). Genes: ureC (EAE32_00345, A0A3L9L3X6), ureA (EAE32_00355, A0A3L9L5X4), ureB (EAE32_00350, A0A3L9L9K3)
  urea + 2 H2O + H(+) = hydrogencarbonate + 2 NH4(+) [RHEA:20557]
